Organism: Acer truncatum
Source: MapMan bin assignment (PLAZA 5.0)

Genes assigned to this bin (2):
- Atru.chr3.1608
- Atru.chr3.1600

MapMan bin: Solute transport > carrier-mediated transport > DMT superfamily > NST-TPT group > nucleotide sugar transporter (UTR6)
Identifier: 24.2.1.1.6
Parent bin: Solute transport > carrier-mediated transport > DMT superfamily > NST-TPT group
